Organism: Pseudoduganella violacea. Proteins placed by automatic annotation (unreviewed entries).

Sub-pathway: (R)-pantoate from 3-methyl-2-oxobutanoate
Step 1 of 2: 3-methyl-2-oxobutanoate hydroxymethyltransferase (EC 2.1.2.11). Genes: panB (FHS03_002804, A0A7W5FUF7)
  (6R)-5,10-methylene-5,6,7,8-tetrahydrofolate + 3-methyl-2-oxobutanoate + H2O = 2-dehydropantoate + (6S)-5,6,7,8-tetrahydrofolate [RHEA:11824]
Step 2 of 2: 2-dehydropantoate 2-reductase (EC 1.1.1.169). Genes: FHS03_001544 (A0A7W5B8J6)
  (R)-pantoate + NADP(+) = 2-dehydropantoate + NADPH + H(+) [RHEA:16233]

Sub-pathway: (R)-pantothenate from (R)-pantoate and beta-alanine
Step 1 of 1: pantoate--beta-alanine ligase (AMP-forming) (EC 6.3.2.1). Genes: panC (FHS03_004687, A0A7W5FW97)
  (R)-pantoate + beta-alanine + ATP = (R)-pantothenate + AMP + diphosphate + H(+) [RHEA:10912]

Pathway: (R)-pantothenate biosynthesis (cofactor biosynthesis) in Pseudoduganella violacea.
